Carbohydrate metabolism > oxidative pentose phosphate pathway > non-oxidative phase > ribulose-phosphate 3-epimerase
Coffea canephora, MapMan bin assignment (PLAZA 5.0)

Identifier: 3.9.2.2
Parent bin: Carbohydrate metabolism > oxidative pentose phosphate pathway > non-oxidative phase

Genes assigned to this bin (1):
- Cc00_g30800
